Chondroitin sulfate biosynthesis in Lutzomyia longipalpis

Class: Glycan metabolism. Proteins placed by automatic annotation (unreviewed entries).

Member: protein xylosyltransferase (EC 2.4.2.26). Genes: LLOJ003139 (A0A1B0CFL8)
  L-seryl-[protein] + UDP-alpha-D-xylose = 3-O-(beta-D-xylosyl)-L-seryl-[protein] + UDP + H(+) [RHEA:50192]
